One subsystem of Hypericibacter-adhaerens (paromita98/RECONSTRUCTION-OF-GENOME-SCALE-METABOLIC-MODEL), a genome-scale metabolic model of Hypericibacter adhaerens: 19 reactions and 3 genes.

- PPi + D-fructose-6-phosphate -> Phosphate + H+ + D-fructose-1,6-bisphosphate in the cytosol. diphosphate:D-fructose-6-phosphate 1-phosphotransferase (EC 2.7.1.90), encoded by NZ_CP042582_1_4424311_4423241. KEGG R00764; MetaNetX MNXR106672.
- D-fructose-1,6-bisphosphate <-> Glycerone-phosphate + Glyceraldehyde3-phosphate in the cytosol. D-fructose-1,6-bisphosphate D-glyceraldehyde-3-phosphate-lyase (glycerone-phosphate-forming) (EC 4.1.2.13, 4.1.2.7), no gene assigned. KEGG R01068; MetaNetX MNXR99459.
- Sedoheptulose 1,7-bisphosphate <-> Glycerone-phosphate + D-Erythrose4-phosphate in the cytosol. Sedoheptulose 1,7-bisphosphate D-glyceraldehyde-3-phosphate-lyase (EC 4.1.2.13, 4.1.2.7), no gene assigned. KEGG R01829; MetaNetX MNXR99461.
- D-fructose-1-phosphate <-> Glycerone-phosphate + D-Glyceraldehyde in the cytosol. D-Fructose 1-phosphate D-glyceraldehyde-3-phosphate-lyase (EC 4.1.2.13, 4.1.2.7), no gene assigned. KEGG R02568; MetaNetX MNXR99460.
- 1,6-di-O-phosphonato-beta-D-fructofuranose <-> Glycerone-phosphate + Glyceraldehyde3-phosphate in the cytosol. beta-D-fructose-1,6-bisphosphate D-glyceraldehyde-3-phosphate-lyase (glycerone-phosphate-forming) (EC 4.1.2.13, 4.1.2.7), no gene assigned.
- D-fructose-6-phosphate + Glyceraldehyde3-phosphate <-> D-Xylulose5-phosphate + D-Erythrose4-phosphate in the cytosol. D-Fructose 6-phosphate:D-glyceraldehyde-3-phosphate glycolaldehyde transferase (EC 2.2.1.1), encoded by NZ_CP042582_1_4390908_4392818. KEGG R01067; MetaNetX MNXR106812.
- D-Ribulose5-phosphate <-> D-Xylulose5-phosphate in the cytosol. D-Ribulose-5-phosphate 3-epimerase (EC 5.1.3.1), encoded by NZ_CP042582_1_5723529_5722855. KEGG R01529; MetaNetX MNXR104083.
- Glyceraldehyde3-phosphate + Sedoheptulose7-phosphate <-> ribose-5-phosphate + D-Xylulose5-phosphate in the cytosol. Sedoheptulose-7-phosphate:D-glyceraldehyde-3-phosphate glycolaldehyde transferase (EC 2.2.1.1), encoded by NZ_CP042582_1_4390908_4392818. MetaNetX MNXR107105.
- ribose-5-phosphate <-> D-Ribulose5-phosphate in the cytosol. D-ribose-5-phosphate aldose-ketose-isomerase (EC 5.3.1.6), no gene assigned. MetaNetX MNXR106809.
- alpha-D-Ribose 5-phosphate <-> D-Ribulose5-phosphate in the cytosol. D-ribose-5-phosphate aldose-ketose-isomerase (EC 5.3.1.6), no gene assigned.
- ribose-5-phosphate + Aminofructose 6-phosphate <-> Sedoheptulose7-phosphate + Iminoerythrose 4-phosphate in the cytosol. sedoheptulose-7-phosphate:D-glyceraldehyde-3-phosphate glycolaldehydetransferase (EC 2.2.1.1), encoded by NZ_CP042582_1_4390908_4392818. MetaNetX MNXR110376.
- TPP + Sedoheptulose7-phosphate <-> ribose-5-phosphate + 2-(1,2-Dihydroxyethyl)-TPP in the cytosol. D-Sedoheptulose-7-phosphate:thiamin diphosphate glycolaldehydetransferase (EC 2.2.1.1), encoded by NZ_CP042582_1_4390908_4392818. MetaNetX MNXR110600.
- TPP + D-Xylulose5-phosphate <-> Glyceraldehyde3-phosphate + 2-(1,2-Dihydroxyethyl)-TPP in the cytosol. D-xylulose-5-phosphate:thiamin diphosphate glycolaldehydetransferase (EC 2.2.1.1), encoded by NZ_CP042582_1_4390908_4392818. KEGG R06861; MetaNetX MNXR110598.
- Glyceraldehyde3-phosphate + Sedoheptulose7-phosphate <-> D-Xylulose5-phosphate + alpha-D-Ribose 5-phosphate in the cytosol. Sedoheptulose-7-phosphate:D-glyceraldehyde-3-phosphate glycolaldehyde transferase (EC 2.2.1.1), encoded by NZ_CP042582_1_4390908_4392818.
- Glyceraldehyde3-phosphate + 6-O-phosphonato-beta-D-fructofuranose <-> D-Xylulose5-phosphate + D-Erythrose4-phosphate in the cytosol. beta-D-Fructose 6-phosphate:D-glyceraldehyde-3-phosphate glycolaldehyde transferase (EC 2.2.1.1), encoded by NZ_CP042582_1_4390908_4392818.
- Aminofructose 6-phosphate + alpha-D-Ribose 5-phosphate <-> Sedoheptulose7-phosphate + Iminoerythrose 4-phosphate in the cytosol. sedoheptulose-7-phosphate:D-glyceraldehyde-3-phosphate glycolaldehydetransferase (EC 2.2.1.1), encoded by NZ_CP042582_1_4390908_4392818.
- TPP + Sedoheptulose7-phosphate <-> 2-(1,2-Dihydroxyethyl)-TPP + alpha-D-Ribose 5-phosphate in the cytosol. D-Sedoheptulose-7-phosphate:thiamin diphosphate glycolaldehydetransferase (EC 2.2.1.1), encoded by NZ_CP042582_1_4390908_4392818.
- PPi + 6-O-phosphonato-beta-D-fructofuranose -> Phosphate + H+ + 1,6-di-O-phosphonato-beta-D-fructofuranose in the cytosol. diphosphate:beta-D-fructose-6-phosphate 1-phosphotransferase (EC 2.7.1.90), encoded by NZ_CP042582_1_4424311_4423241.
- L-ribulose-5-phosphate <-> L-Xylulose 5-phosphate in the cytosol. Ribulose Phosphate 3 Epimerase (EC 5.1.3.1), encoded by NZ_CP042582_1_5723529_5722855.

Subsystem: pentose phosphate pathway (non-oxidative branch) II